A KEGG organism pathway
Organism: Chelativorans sp. AA-79 (Prokaryotes > Bacteria > Alphaproteobacteria > Chelativorans)
Derived from the reference map by orthology, which does not show that the pathway is active here.

Reaction sequence 1 (genes listed for only part of it):
(1) Sulfur-carrier protein => Adenylyl-[sulfur-carrier protein]. Reaction R07459. No gene is listed for this step.
(2) Adenylyl-[sulfur-carrier protein] => Thiocarboxy-[sulfur-carrier protein]. Reaction R07461. No gene is listed for this step.
(3) New starting compound: Glycine => Iminoglycine. Glycine + Oxygen <=> Iminoglycine + Hydrogen peroxide (R07463, EC 1.4.3.19). Catalysed by glycine oxidase: thiO (PVE73_22835).
(4) 1-Deoxy-D-xylulose 5-phosphate + Iminoglycine + Thiocarboxy-[sulfur-carrier protein] => 2-[(2R,5Z)-2-Carboxy-4-methylthiazol-5(2H)-ylidene]ethyl phosphate. 1-Deoxy-D-xylulose 5-phosphate + Iminoglycine + Thiocarboxy-[sulfur-carrier protein] <=> 2-[(2R,5Z)-2-Carboxy-4-methylthiazol-5(2H)-ylidene]ethyl phosphate + Sulfur-carrier protein + 2 H2O (R10247, EC 2.8.1.10). Catalysed by thiazole synthase: PVE73_22845.
(5) 2-[(2R,5Z)-2-Carboxy-4-methylthiazol-5(2H)-ylidene]ethyl phosphate => 2-(2-Carboxy-4-methylthiazol-5-yl)ethyl phosphate. Reaction R09977. No gene is listed for this step.
(6) New starting compound: Aminoimidazole ribotide => 4-Amino-2-methyl-5-(phosphooxymethyl)pyrimidine. Aminoimidazole ribotide + S-Adenosyl-L-methionine <=> 4-Amino-2-methyl-5-(phosphooxymethyl)pyrimidine + 5'-Deoxyadenosine + L-Methionine + Formate + CO (R03472, EC 4.1.99.17). Catalysed by phosphomethylpyrimidine synthase: thiC (PVE73_22830).
(7) 4-Amino-2-methyl-5-(phosphooxymethyl)pyrimidine => 4-Amino-5-hydroxymethyl-2-methylpyrimidine diphosphate. ATP + 4-Amino-2-methyl-5-(phosphooxymethyl)pyrimidine <=> ADP + 4-Amino-5-hydroxymethyl-2-methylpyrimidine diphosphate (R04509, EC 2.7.4.7). Catalysed by hydroxymethylpyrimidine/phosphomethylpyrimidine kinase: PVE73_22855.
(8) 4-Amino-5-hydroxymethyl-2-methylpyrimidine diphosphate + 2-(2-Carboxy-4-methylthiazol-5-yl)ethyl phosphate => Thiamin monophosphate. 4-Amino-5-hydroxymethyl-2-methylpyrimidine diphosphate + 2-(2-Carboxy-4-methylthiazol-5-yl)ethyl phosphate <=> Thiamin monophosphate + Diphosphate + CO2 (R10712, EC 2.5.1.3). Catalysed by thiamine-phosphate pyrophosphorylase: PVE73_03195, PVE73_22850.
(9) Thiamin monophosphate => Thiamin diphosphate. Reaction R00617. No gene is listed for this step.

Reaction sequence 2 (genes listed for only part of it):
(1) 5-(2-Hydroxyethyl)-4-methylthiazole => 4-Methyl-5-(2-phosphooxyethyl)thiazole. Reaction R04448. No gene is listed for this step.
(2) New starting compound: 4-Amino-5-hydroxymethyl-2-methylpyrimidine => 4-Amino-2-methyl-5-(phosphooxymethyl)pyrimidine. ATP + 4-Amino-5-hydroxymethyl-2-methylpyrimidine <=> ADP + 4-Amino-2-methyl-5-(phosphooxymethyl)pyrimidine (R03471, EC 2.7.1.49). Catalysed by hydroxymethylpyrimidine/phosphomethylpyrimidine kinase: PVE73_22855.
(3) 4-Amino-2-methyl-5-(phosphooxymethyl)pyrimidine => 4-Amino-5-hydroxymethyl-2-methylpyrimidine diphosphate. Reaction R04509 (PVE73_22855), as in step 7 of reaction sequence 1.
(4) 4-Amino-5-hydroxymethyl-2-methylpyrimidine diphosphate + 4-Methyl-5-(2-phosphooxyethyl)thiazole => Thiamin monophosphate. 4-Amino-5-hydroxymethyl-2-methylpyrimidine diphosphate + 4-Methyl-5-(2-phosphooxyethyl)thiazole <=> Diphosphate + Thiamin monophosphate (R03223, EC 2.5.1.3). Catalysed by thiamine-phosphate pyrophosphorylase: PVE73_03195, PVE73_22850.

Further reactions:
* Thiamine => Thiamin diphosphate. ATP + Thiamine <=> AMP + Thiamin diphosphate (R00619, EC 2.7.6.2). Catalysed by thiamine pyrophosphokinase: PVE73_02765.
* Thiamin diphosphate => Thiamin triphosphate. Thiamin diphosphate + ADP <=> Thiamin triphosphate + AMP (R11319, EC 2.7.4.3). Catalysed by adenylate kinase: PVE73_13375.
* D-Glyceraldehyde 3-phosphate + Pyruvate => 1-Deoxy-D-xylulose 5-phosphate. Pyruvate + D-Glyceraldehyde 3-phosphate <=> 1-Deoxy-D-xylulose 5-phosphate + CO2 (R05636, EC 2.2.1.7). Catalysed by 1-deoxy-D-xylulose-5-phosphate synthase: dxs (PVE73_17265).
* [Enzyme]-cysteine + L-Cysteine => [Enzyme]-S-sulfanylcysteine. [Enzyme]-cysteine + L-Cysteine <=> [Enzyme]-S-sulfanylcysteine + L-Alanine (R07460, EC 2.8.1.7). Catalysed by cysteine desulfurase: PVE73_14310.

The pathway described above: Thiamine metabolism - Chelativorans sp. AA-79
KEGG pathway chea00730
Class: Metabolism > Metabolism of cofactors and vitamins
